O-Antigen repeat unit biosynthesis - Clostridium sporogenes
KEGG pathway cld00542
Organism: Clostridium sporogenes (Prokaryotes > Bacteria > Clostridia > Clostridium)
Projected from a reference pathway through KEGG orthologs, so not all of it need apply to this organism.
Class: Metabolism > Glycan biosynthesis and metabolism

Genes:
tagO (CLSPO_c01770): putative undecaprenyl-phosphate N-acetylglucosaminyl 1-phosphate transferase TagO [K02851; EC 2.7.8.33, 2.7.8.35]
